Phospholipid metabolism in Chitinophaga silvatica

Class: Lipid metabolism. Proteins placed by automatic annotation (unreviewed entries).

Member: acyl phosphate:glycerol-3-phosphate acyltransferase (EC 2.3.1.275). Genes: plsY (DVR12_21935, A0A3E1Y4Z7)
  an acyl phosphate + sn-glycerol 3-phosphate = a 1-acyl-sn-glycero-3-phosphate + phosphate [RHEA:34075]
Member: phosphate acyltransferase (EC 2.3.1.274). Genes: plsX (DVR12_18920, A0A3E1Y6R2)
  a fatty acyl-[ACP] + phosphate = an acyl phosphate + holo-[ACP] [RHEA:42292]
